Corynebacterium-Pseudopelargi (paromita98/RECONSTRUCTION-OF-GENOME-SCALE-METABOLIC-MODEL): hydrogen to fumarate electron transfer
Organism: Corynebacterium pseudopelargi
6 reactions and 1 gene.

1. fumarate reductase (rxn08527_c0), EC 1.3.5.1
   Fumarate + Menaquinol 8 → Succinate + Menaquinone 8  (cytosol)

2. fumarate reductase complex (i.e. FRD, involved in anaerobic respiration, repressed in aerobic respiration) (rxn09272_c0), EC 1.3.5.1
   Succinate + Ubiquinone-8 → Fumarate + Ubiquinol-8  (cytosol)
   Genes: NZ_CP033898_1_2139553_2138837

3. fumarate reductase (rxn08528_c0), EC 1.3.5.1
   Fumarate + 2-Demethylmenaquinol 8 → Succinate + 2-Demethylmenaquinone 8  (cytosol)

4. Succinic dehydrogenase (rxn09417_c0), EC 1.3.5.1
   Succinate + Ubiquinone-6 → Fumarate + Ubiquinol-6  (cytosol)
   Genes: NZ_CP033898_1_2139553_2138837

5. succinate dehydrogenase (menaquinol 7:0 proton) (rxn13706_c0), EC 1.3.5.1
   Fumarate [cytosol] + mql7 [extracellular space] ⇌ Succinate [cytosol] + Menaquinone 7 [extracellular space]

6. succinate dehydrogenase (methylmenaquinol 7: 0proton) (rxn13707_c0), EC 1.3.5.1
   Fumarate [cytosol] + methymenaquinol 7 [extracellular space] → Succinate [cytosol] + methylmenaquinone 7 [extracellular space]